Cell wall organisation > sporopollenin > exine wall formation > exine patterning factor (DEX1)
Oryza sativa ssp. japonica, MapMan bin assignment (PLAZA 5.0)

Identifier: 21.8.3.1
Parent bin: Cell wall organisation > sporopollenin > exine wall formation

Genes assigned to this bin (1):
- LOC4334634 (protein DEFECTIVE IN EXINE FORMATION 1)
